Cytoskeleton organisation > actin and tubulin folding > CCT chaperonin folding complex > subunit gamma (CCT3)
Aquilegia oxysepala, MapMan bin assignment (PLAZA 5.0)

Identifier: 20.3.1.3
Parent bin: Cytoskeleton organisation > actin and tubulin folding > CCT chaperonin folding complex

Genes assigned to this bin (1):
- Aqoxy3G01021
